Organism: Cucumis sativus L.
Source: MapMan bin assignment (PLAZA 5.0)

Genes assigned to this bin (1):
- CsaV3_7G034640

MapMan bin: RNA biosynthesis > RNA polymerase I-dependent transcription > TFIf basal transcription factor heterodimer > large subunit
Identifier: 15.2.5.2
Parent bin: RNA biosynthesis > RNA polymerase I-dependent transcription > TFIf basal transcription factor heterodimer
